Organism: Aquibium carbonis. Proteins placed by automatic annotation (unreviewed entries).

Sub-pathway: carbamoyl phosphate from L-arginine
Step 1 of 2: arginine deiminase (EC 3.5.3.6). Genes: arcA (EJC49_15305, A0A3R9ZQQ4)
  L-arginine + H2O = L-citrulline + NH4(+) [RHEA:19597]

Pathway: L-arginine degradation via ADI pathway (amino-acid degradation) in Aquibium carbonis.
